(S)-allantoin degradation in Couchioplanes caeruleus subsp. caeruleus

Class: Nitrogen metabolism. Proteins placed by automatic annotation (unreviewed entries).

Sub-pathway: (S)-ureidoglycolate from allantoate (aminidohydrolase route)
Step 1 of 1: allantoicase (EC 3.5.3.4). Genes: alc (BG844_22915, A0A1K0FGR2)
  allantoate + H2O = (S)-ureidoglycolate + urea [RHEA:11016]
